# Photosynthesis > photophosphorylation > photosystem II > assembly > assembly factor (Psb32)

Organism: Arabidopsis thaliana
Source: MapMan bin assignment (MapMan store resource 532)

Genes assigned to this bin (1):
- TLP18.3 (thylakoid lumen 18.3 kDa protein)

Identifier: 1.1.1.3.11
Parent bin: Photosynthesis > photophosphorylation > photosystem II > assembly
